Polypeptide chain elongation in Cohnella thailandensis

Class: Protein biosynthesis. Proteins placed by automatic annotation (unreviewed entries).

Other members. Genes: efp (H7B67_15595, A0A841ST89)
